FMN biosynthesis in Chloropsis cyanopogon

Class: Cofactor biosynthesis. Proteins placed by automatic annotation (unreviewed entries).

Other members. Genes: Rfk (CHLCYA_R06141, A0A852ALI0)
